One subsystem of Komagataella_pastoris (Yeast-Species-GEMs, models), a genome-scale metabolic model of Komagataella pastoris: 20 reactions and 9 genes.

1. 2-oxo-4-methyl-3-carboxypentanoate decarboxylation, EC 2.6.1.42
   (2S)-2-isopropyl-3-oxosuccinate + H+ -> 4-methyl-2-oxopentanoate + carbon dioxide  (mitochondrion)
   Genes: PAS_chr4_0249
   KEGG R01652; MetaNetX MNXR102180

2. leucine transaminase, EC 2.6.1.42
   2-oxoglutarate + L-leucine <-> 4-methyl-2-oxopentanoate + L-glutamate  (mitochondrion)
   Genes: PAS_chr4_0249
   KEGG R01090; MetaNetX MNXR96229

3. isoleucine transaminase, EC 2.6.1.42
   2-oxoglutarate + L-isoleucine <-> (S)-3-methyl-2-oxopentanoate + L-glutamate  (mitochondrion)
   Genes: PAS_chr4_0249
   KEGG R02199; MetaNetX MNXR96228

4. valine transaminase, mitochondiral, EC 2.6.1.42
   2-oxoglutarate + L-valine <-> 3-methyl-2-oxobutanoate + L-glutamate  (mitochondrion)
   Genes: PAS_chr4_0249
   KEGG R01214; MetaNetX MNXR96230

5. 2-isopropylmalate synthase, EC 2.3.3.13
   3-methyl-2-oxobutanoate + acetyl-CoA + H2O -> 2-isopropylmalate + coenzyme A + H+  (mitochondrion)
   Genes: PAS_chr2-1_0834
   KEGG R01213; MetaNetX MNXR100879

6. 3-isopropylmalate dehydratase, EC 4.2.1.33
   (2R,3S)-3-isopropylmalate <-> 2-isopropylmaleic acid + H2O  (cytoplasm)
   Genes: PAS_chr2-1_0368
   KEGG R04001; MetaNetX MNXR100827

7. 2-isopropylmalate hydratase, EC 4.2.1.33
   2-isopropylmaleic acid + H2O <-> 2-isopropylmalate  (cytoplasm)
   Genes: PAS_chr2-1_0368
   KEGG R03968; MetaNetX MNXR100826

8. 3-isopropylmalate dehydrogenase, EC 1.1.1.85
   (2R,3S)-3-isopropylmalate + NAD -> (2S)-2-isopropyl-3-oxosuccinate + H+ + NADH  (cytoplasm)
   Genes: PAS_chr3_0039
   KEGG R04426; MetaNetX MNXR100878

9. 2-oxo-4-methyl-3-carboxypentanoate decarboxylation, EC 2.6.1.42
   (2S)-2-isopropyl-3-oxosuccinate + H+ -> 4-methyl-2-oxopentanoate + carbon dioxide  (cytoplasm)
   Genes: PAS_chr4_0249
   KEGG R01652; MetaNetX MNXR102180

10. leucine transaminase, EC 2.6.1.42
   2-oxoglutarate + L-leucine <-> 4-methyl-2-oxopentanoate + L-glutamate  (cytoplasm)
   Genes: PAS_chr4_0249
   KEGG R01090; MetaNetX MNXR96229

11. isoleucine transaminase, EC 2.6.1.42
   2-oxoglutarate + L-isoleucine <-> (S)-3-methyl-2-oxopentanoate + L-glutamate  (cytoplasm)
   Genes: PAS_chr4_0249
   KEGG R02199; MetaNetX MNXR96228

12. valine transaminase, EC 2.6.1.42
   2-oxoglutarate + L-valine <-> 3-methyl-2-oxobutanoate + L-glutamate  (cytoplasm)
   Genes: PAS_chr4_0249
   KEGG R01214; MetaNetX MNXR96230

13. 2-isopropylmalate synthase, EC 2.3.3.13
   3-methyl-2-oxobutanoate + acetyl-CoA + H2O -> 2-isopropylmalate + coenzyme A + H+  (cytoplasm)
   Genes: PAS_chr2-1_0834
   KEGG R01213; MetaNetX MNXR100879

14. acetolactate synthase, EC 2.2.1.6
   H+ + 2 pyruvate -> 2-acetyllactic acid + carbon dioxide  (mitochondrion)
   Genes: (PAS_chr2-1_0864 and PAS_chr4_0228) or PAS_chr4_0228
   KEGG R00006; MetaNetX MNXR106335

15. acetohydroxy acid isomeroreductase, EC 1.1.1.86
   2-acetyllactic acid + H+ + NADPH -> (R)-2,3-dihydroxy-3-methylbutanoate + NADP(+)  (mitochondrion)
   Genes: PAS_chr1-1_0432

16. dihydroxy-acid dehydratase (2,3-dihydroxy-3-methylbutanoate), EC 4.2.1.9
   (R)-2,3-dihydroxy-3-methylbutanoate -> 3-methyl-2-oxobutanoate + H2O  (mitochondrion)
   Genes: PAS_chr1-4_0458
   KEGG R04441; MetaNetX MNXR97358

17. L-threonine deaminase, EC 4.3.1.19
   L-threonine -> 2-oxobutanoate + ammonium  (mitochondrion)
   Genes: PAS_chr1-4_0243
   MetaNetX MNXR104714

18. 2-aceto-2-hydroxybutanoate synthase, EC 2.2.1.6
   2-oxobutanoate + H+ + pyruvate -> (S)-2-acetyl-2-hydroxybutanoate + carbon dioxide  (mitochondrion)
   Genes: (PAS_chr2-1_0864 and PAS_chr4_0228) or PAS_chr4_0228
   KEGG R08648; MetaNetX MNXR95260

19. ketol-acid reductoisomerase (2-aceto-2-hydroxybutanoate), EC 1.1.1.86
   (S)-2-acetyl-2-hydroxybutanoate + H+ + NADPH -> (2R,3R)-2,3-dihydroxy-3-methylpentanoate + NADP(+)  (mitochondrion)
   Genes: PAS_chr1-1_0432
   MetaNetX MNXR100902

20. dihydroxy-acid dehydratase (2,3-dihydroxy-3-methylpentanoate), EC 4.2.1.9
   (2R,3R)-2,3-dihydroxy-3-methylpentanoate -> (S)-3-methyl-2-oxopentanoate + H2O  (mitochondrion)
   Genes: PAS_chr1-4_0458
   KEGG R05070; MetaNetX MNXR97359

Genes: PAS_chr2-1_0864, PAS_chr4_0228, PAS_chr2-1_0368, PAS_chr2-1_0834, PAS_chr4_0249, PAS_chr3_0039, PAS_chr1-1_0432, PAS_chr1-4_0458, PAS_chr1-4_0243

Subsystem: Valine, leucine and isoleucine biosynthesis